Organism: Melopsittacus undulatus. Proteins placed by automatic annotation (unreviewed entries).

Sub-pathway: isocitrate from oxaloacetate
Step 2 of 2: aconitate hydratase (EC 4.2.1.3). Genes: LOC101879995 (A0A8C6JX46)
  citrate = D-threo-isocitrate [RHEA:10336]

Sub-pathway: succinate from succinyl-CoA (ligase route)
Step 1 of 1: succinate--CoA ligase (ADP-forming) (EC 6.2.1.5). Genes: LOC101870934 (A0A8C6JPH3)
  succinate + ATP + CoA = succinyl-CoA + ADP + phosphate [RHEA:17661]
Step 1 of 1: succinate--CoA ligase (ADP-forming) (EC 6.2.1.5); succinate--CoA ligase (GDP-forming) (EC 6.2.1.4). Genes: SUCLG1 (A0A8C6JJZ9)
  succinate + ATP + CoA = succinyl-CoA + ADP + phosphate [RHEA:17661]
  GTP + succinate + CoA = succinyl-CoA + GDP + phosphate [RHEA:22120]
Step 1 of 1: succinate--CoA ligase (GDP-forming) (EC 6.2.1.4). Genes: SUCLG2 (A0A8C6JZ49)
  GTP + succinate + CoA = succinyl-CoA + GDP + phosphate [RHEA:22120]

Sub-pathway: fumarate from succinate (eukaryal route)
Step 1 of 1: succinate dehydrogenase (EC 1.3.5.1). Genes: LOC101874544 (A0A8C6ITQ0)
  a quinone + succinate = fumarate + a quinol [RHEA:40523]
  (S)-malate + a quinone = enol-oxaloacetate + a quinol [RHEA:79831]
  (R)-malate + a quinone = enol-oxaloacetate + a quinol [RHEA:79827]
  a ubiquinone + succinate = a ubiquinol + fumarate [RHEA:13713]

Sub-pathway: (S)-malate from fumarate
Step 1 of 1: fumarate hydratase (EC 4.2.1.2). Genes: LOC101874095 (A0A8C6IV43)
  (S)-malate = fumarate + H2O [RHEA:12460]

Pathway: tricarboxylic acid cycle (carbohydrate metabolism) in Melopsittacus undulatus.
